Pathway: Peptidoglycan biosynthesis - Sellimonas catena
KEGG pathway scaz00550
Organism: Sellimonas catena (Prokaryotes > Bacteria > Clostridia > Sellimonas)
Derived from the reference map by orthology, which does not show that the pathway is active here.
Only part of this genome's gene assignments is listed here.
Class: Metabolism > Glycan biosynthesis and metabolism

Reactions:
- UDP-N-acetyl-3-(1-carboxyvinyl)-D-glucosamine => UDP-N-acetylmuramate. UDP-N-acetylmuramate + NAD+ <=> UDP-N-acetyl-3-(1-carboxyvinyl)-D-glucosamine + NADH + H+ (R03191, EC 1.3.1.98). Catalysed by UDP-N-acetylmuramate dehydrogenase: murB (ACI3DN_08275).
- UDP-N-acetylmuramate => UDP-N-acetylmuramoyl-L-alanine. ATP + UDP-N-acetylmuramate + L-Alanine <=> ADP + Orthophosphate + UDP-N-acetylmuramoyl-L-alanine (R03193, EC 6.3.2.8). Catalysed by UDP-N-acetylmuramate--alanine ligase: murC (ACI3DN_06590).
- UDP-N-acetylmuramoyl-L-alanine => UDP-N-acetylmuramoyl-L-alanyl-D-glutamate. ATP + UDP-N-acetylmuramoyl-L-alanine + D-Glutamate <=> ADP + Orthophosphate + UDP-N-acetylmuramoyl-L-alanyl-D-glutamate (R02783, EC 6.3.2.9). Catalysed by UDP-N-acetylmuramoylalanine--D-glutamate ligase: murD (ACI3DN_12075).
- UDP-N-acetylmuramoyl-L-alanyl-gamma-D-glutamyl-L-lysine + D-Alanyl-D-alanine => UDPMurNAc(oyl-L-Ala-D-gamma-Glu-L-Lys-D-Ala-D-Ala). ATP + UDP-N-acetylmuramoyl-L-alanyl-gamma-D-glutamyl-L-lysine + D-Alanyl-D-alanine <=> ADP + Orthophosphate + UDPMurNAc(oyl-L-Ala-D-gamma-Glu-L-Lys-D-Ala-D-Ala) (R04573, EC 6.3.2.10). Catalysed by UDP-N-acetylmuramoyl-tripeptide--D-alanyl-D-alanine ligase: murF (ACI3DN_07990).
- UDPMurNAc(oyl-L-Ala-D-gamma-Glu-L-Lys-D-Ala-D-Ala) + di-trans,poly-cis-Undecaprenyl phosphate => MurAc(oyl-L-Ala-D-gamma-Glu-L-Lys-D-Ala-D-Ala)-diphospho-undecaprenol. UDPMurNAc(oyl-L-Ala-D-gamma-Glu-L-Lys-D-Ala-D-Ala) + di-trans,poly-cis-Undecaprenyl phosphate <=> UMP + MurAc(oyl-L-Ala-D-gamma-Glu-L-Lys-D-Ala-D-Ala)-diphospho-undecaprenol (R05629, EC 2.7.8.13). Catalysed by phospho-N-acetylmuramoyl-pentapeptide-transferase: mraY (ACI3DN_12070).
- UDP-N-acetylmuramoyl-L-alanyl-gamma-D-glutamyl-meso-2,6-diaminopimelate + D-Alanyl-D-alanine => UDP-N-acetylmuramoyl-L-alanyl-D-glutamyl-6-carboxy-L-lysyl-D-alanyl-D-alanine. ATP + UDP-N-acetylmuramoyl-L-alanyl-gamma-D-glutamyl-meso-2,6-diaminopimelate + D-Alanyl-D-alanine <=> ADP + Orthophosphate + UDP-N-acetylmuramoyl-L-alanyl-D-glutamyl-6-carboxy-L-lysyl-D-alanyl-D-alanine (R04617, EC 6.3.2.10). Catalysed by UDP-N-acetylmuramoyl-tripeptide--D-alanyl-D-alanine ligase: murF.
- UDP-N-acetylmuramoyl-L-alanyl-D-glutamyl-6-carboxy-L-lysyl-D-alanyl-D-alanine + di-trans,poly-cis-Undecaprenyl phosphate => Undecaprenyl-diphospho-N-acetylmuramoyl-L-alanyl-D-glutamyl-meso-2,6-diaminopimeloyl-D-alanyl-D-alanine. UDP-N-acetylmuramoyl-L-alanyl-D-glutamyl-6-carboxy-L-lysyl-D-alanyl-D-alanine + di-trans,poly-cis-Undecaprenyl phosphate <=> UMP + Undecaprenyl-diphospho-N-acetylmuramoyl-L-alanyl-D-glutamyl-meso-2,6-diaminopimeloyl-D-alanyl-D-alanine (R05630, EC 2.7.8.13). Catalysed by phospho-N-acetylmuramoyl-pentapeptide-transferase: mraY.
- UDP-N-acetyl-3-(1-carboxyvinyl)-D-glucosamine => UDP-N-acetylmuramate. UDP-N-acetylmuramate + NADP+ <=> UDP-N-acetyl-3-(1-carboxyvinyl)-D-glucosamine + NADPH + H+ (R03192, EC 1.3.1.98). Catalysed by UDP-N-acetylmuramate dehydrogenase: murB.
- di-trans,poly-cis-Undecaprenyl diphosphate => di-trans,poly-cis-Undecaprenyl phosphate. di-trans,poly-cis-Undecaprenyl diphosphate + H2O <=> di-trans,poly-cis-Undecaprenyl phosphate + Orthophosphate (R05627, EC 3.6.1.27). Catalysed by undecaprenyl-diphosphatase: ACI3DN_01875, ACI3DN_07170.

Other genes on the map:
- ACI3DN_12745: FtsW/RodA/SpoVE family cell cycle protein [K03588; EC 2.4.99.28]
